# Predicted complex IFIT5-VCY
Organism: Homo sapiens
Complex Portal accession: CPX-21749

Components:
1. VCY (Testis-specific basic protein Y 1, UniProt O14598)
2. IFIT5 (Interferon-induced protein with tetratricopeptide repeats 5, UniProt Q13325)

hu.MAP: huMAP3_00788.1
Evidence: machine learning method evidence used in automatic assertion (ECO:0008004)